Formaldehyde degradation in Rhizobium esperanzae

Class: One-carbon metabolism. Proteins placed by automatic annotation (unreviewed entries).

Sub-pathway: formate from formaldehyde (glutathione route)
Step 1 of 3: S-(hydroxymethyl)glutathione synthase (EC 4.4.1.22). Genes: gfa (GGE15_001056, A0A7W6UIP5)
  S-(hydroxymethyl)glutathione = glutathione + formaldehyde [RHEA:22488]
